Response to Drought

Organism: Corymbia citriodora
Source: Plant Reactome R-CCI-9623744

Inferred computationally, by protein orthology, from the curated rice pathway; names of forms and residue numbers follow that pathway's proteins.

Parent pathway: Responses to stimuli: abiotic stimuli and stresses
Contains the pathways:
- HSFA7/ HSFA6B-regulatory network-induced by drought and ABA.
- Abscisic acid (ABA) mediated signaling

Genes (sub-pathways included) (11): gene-BT93_C1867, gene-BT93_D1713, gene-BT93_F2569, gene-BT93_G0839, gene-BT93_G1255, gene-BT93_G1500, gene-BT93_G2287, gene-BT93_I1183, gene-BT93_I1506, gene-BT93_J1417, gene-BT93_K0350